Thiamine diphosphate biosynthesis in Micromonospora zingiberis

Class: Cofactor biosynthesis. Proteins placed by automatic annotation (unreviewed entries).

Sub-pathway: 4-amino-2-methyl-5-diphosphomethylpyrimidine from 5-amino-1-(5-phospho-D-ribosyl)imidazole
Step 2 of 3: hydroxymethylpyrimidine kinase (EC 2.7.1.49); phosphooxymethylpyrimidine kinase (EC 2.7.4.7). Genes: thiD (E0H26_10995, A0A4R0GPM7)
  4-amino-5-hydroxymethyl-2-methylpyrimidine + ATP = 4-amino-2-methyl-5-(phosphooxymethyl)pyrimidine + ADP + H(+) [RHEA:23096]
  4-amino-2-methyl-5-(phosphooxymethyl)pyrimidine + ATP = 4-amino-2-methyl-5-(diphosphooxymethyl)pyrimidine + ADP [RHEA:19893]

Sub-pathway: thiamine phosphate from 4-amino-2-methyl-5-diphosphomethylpyrimidine and 4-methyl-5-(2-phosphoethyl)-thiazole
Step 1 of 1: thiamine phosphate synthase (EC 2.5.1.3). Genes: thiE (E0H26_07690, A0A4R0GP01)
  2-(2-carboxy-4-methylthiazol-5-yl)ethyl phosphate + 4-amino-2-methyl-5-(diphosphooxymethyl)pyrimidine + 2 H(+) = thiamine phosphate + CO2 + diphosphate [RHEA:47848]
  4-methyl-5-(2-phosphooxyethyl)-thiazole + 4-amino-2-methyl-5-(diphosphooxymethyl)pyrimidine + H(+) = thiamine phosphate + diphosphate [RHEA:22328]
  2-[(2R,5Z)-2-carboxy-4-methylthiazol-5(2H)-ylidene]ethyl phosphate + 4-amino-2-methyl-5-(diphosphooxymethyl)pyrimidine + 2 H(+) = thiamine phosphate + CO2 + diphosphate [RHEA:47844]

Sub-pathway: thiamine diphosphate from thiamine phosphate
Step 1 of 1: thiamine-phosphate kinase (EC 2.7.4.16). Genes: thiL (E0H26_18885, A0A4R0GGT6)
  thiamine phosphate + ATP = thiamine diphosphate + ADP [RHEA:15913]

Not placed at a step:
Member: phosphomethylpyrimidine synthase (EC 4.1.99.17). Genes: thiC (E0H26_11000, A0A4R0GP52)
  5-amino-1-(5-phospho-beta-D-ribosyl)imidazole + S-adenosyl-L-methionine = 4-amino-2-methyl-5-(phosphooxymethyl)pyrimidine + CO + 5'-deoxyadenosine + formate + L-methionine + 3 H(+) [RHEA:24840]
Member: thiazole synthase (EC 2.8.1.10). Genes: thiG (E0H26_07705, A0A4R0GR14)
  [ThiS sulfur-carrier protein]-C-terminal-Gly-aminoethanethioate + 2-iminoacetate + 1-deoxy-D-xylulose 5-phosphate = [ThiS sulfur-carrier protein]-C-terminal Gly-Gly + 2-[(2R,5Z)-2-carboxy-4-methylthiazol-5(2H)-ylidene]ethyl phosphate + 2 H2O + H(+) [RHEA:26297]
